One subsystem of AGORA2 Clostridium niameyense DSM 100441, a genome-scale metabolic model of Clostridium niameyense DSM 100441, version 2.01: 3 reactions.

reaction | equation | compartment | EC | gene rule | PMID
beta-fructofuranosidase | H2O + Sucrose 6-phosphate -> D-Fructose + D-Glucose 6-phosphate | cytosol | 3.2.1.26 | - | -
maltose-6-phosphate hydrolase | H2O + Maltose 6-phosphate -> D-Glucose 6-phosphate + D-glucose | cytosol | 3.2.1.122 | - | -
trehalose-6-phosphate hydrolase | H2O + alpha,alpha-Trehalose 6-phosphate -> D-Glucose 6-phosphate + D-glucose | cytosol | 3.2.1.93 | - | -

Subsystem: Starch and sucrose metabolism